# Predicted complex DR1-DRAP1-UTP11
Organism: Homo sapiens
Complex Portal accession: CPX-20999

Components:
1. DR1 (Protein Dr1, UniProt Q01658)
2. DRAP1 (Dr1-associated corepressor, UniProt Q14919)
3. UTP11 (Probable U3 small nucleolar RNA-associated protein 11, UniProt Q9Y3A2)

hu.MAP: huMAP3_07366.1
Evidence: machine learning method evidence used in automatic assertion (ECO:0008004)